Target: Aebp1
Organism: Mus musculus (translated from human by orthology)
Evidence: text mining, prediction, high-throughput screens or automatic expansion of pathway diagrams; not curated as such by hand
Identifier: Q640N1
Protein name: Adipocyte enhancer-binding protein 1

Text-mined or predicted regulation:
1. Sp1 induces transcription of Aebp1 [ExTRI; PMID 11934842]
2. Sp3 (Transcription factor Sp3) induces transcription of Aebp1 [ExTRI; PMID 11934842]
3. Transcription factors without a cited paper, each regulates transcription of Aebp1: Bhlhe22 [ARACNe-GTEx, ReMap, DoRothEA confidence C]; Ctcf, Egr1, Mitf, Runx1, Spi1 [PAZAR, DoRothEA confidence D]